Selenocysteinyl-tRNA(Sec) biosynthesis in Vibrio alginolyticus NBRC 15630 = ATCC 17749

Class: Aminoacyl-tRNA biosynthesis. Proteins placed by automatic annotation (unreviewed entries).

Sub-pathway: L-seryl-tRNA(Sec) from L-serine and tRNA(Sec)
Step 1 of 1: serine--tRNA ligase (EC 6.1.1.11). Genes: serS (N646_0161, A0A2I3BYQ2)
  tRNA(Ser) + L-serine + ATP = L-seryl-tRNA(Ser) + AMP + diphosphate + H(+) [RHEA:12292]
  tRNA(Sec) + L-serine + ATP = L-seryl-tRNA(Sec) + AMP + diphosphate + H(+) [RHEA:42580]
